RNA processing > RNA modification > histidine-tRNA maturation
Avicennia marina, MapMan bin assignment (PLAZA 5.0)

Identifier: 16.5.10
Parent bin: RNA processing > RNA modification
Child terms with annotated genes: RNA processing > RNA modification > histidine-tRNA maturation > histidine-tRNA guanylyltransferase (ICA) (1)

RNA processing > RNA modification > histidine-tRNA maturation > histidine-tRNA guanylyltransferase (ICA) (1):
MSTRG.2524
